Organism: Deinococcus detaillensis. Proteins placed by automatic annotation (unreviewed entries).

Member: thymidylate synthase (FAD) (EC 2.1.1.148). Genes: thyX (FNU79_04040, A0A553V3R9)
  dUMP + (6R)-5,10-methylene-5,6,7,8-tetrahydrofolate + NADPH + H(+) = dTMP + (6S)-5,6,7,8-tetrahydrofolate + NADP(+) [RHEA:29043]

Pathway: dTTP biosynthesis (pyrimidine metabolism) in Deinococcus detaillensis.
